Lysine biosynthesis in Nocardiopsis alba ATCC BAA-2165

Genome GCF_000294515.1 (Actinomycetota); 11 of 12 orthologous groups present.

- MetL1, Aspartate kinase (COG0527; EC 2.7.2.4): B005_RS09170 (WP_267880666.1, 419 aa)
  L-aspartate + ATP = 4-phospho-L-aspartate + ADP
- Asd, Aspartate-semialdehyde dehydrogenase (COG0136; EC 1.2.1.11): B005_RS09175 (WP_014908654.1, 353 aa)
  L-aspartate 4-semialdehyde + phosphate + NADP(+) = 4-phospho-L-aspartate + NADPH + H(+)
- DapA, 4-hydroxy-tetrahydrodipicolinate synthase (COG0329; EC 4.3.3.7): B005_RS13490 (WP_014909686.1, 301 aa), B005_RS16040 (WP_026124947.1, 323 aa)
  L-aspartate 4-semialdehyde + pyruvate = (2S,4S)-4-hydroxy-2,3,4,5-tetrahydrodipicolinate + H2O + H(+)
- DapB, 4-hydroxy-tetrahydrodipicolinate reductase (COG0289; EC 1.17.1.8): B005_RS16010 (WP_081536525.1, 247 aa)
  (1) (S)-2,3,4,5-tetrahydrodipicolinate + NAD(+) + H2O = (2S,4S)-4-hydroxy-2,3,4,5-tetrahydrodipicolinate + NADH + H(+). (2) (S)-2,3,4,5-tetrahydrodipicolinate + NADP(+) + H2O = (2S,4S)-4-hydroxy-2,3,4,5-tetrahydrodipicolinate + NADPH + H(+)
- DapD, Tetrahydrodipicolinate N-succinyltransferase (COG2171; EC 2.3.1.117): B005_RS04905 (WP_014912853.1, 278 aa)
  (S)-2,3,4,5-tetrahydrodipicolinate + succinyl-CoA + H2O = (S)-2-succinylamino-6-oxoheptanedioate + CoA
- AbgB, N-acetyldiaminopimelate deacetylase (COG1473; EC 3.5.1.47): B005_RS05105 (WP_014909186.1, 411 aa), B005_RS14300 (WP_014910408.1, 681 aa)
  N-acetyl-(2S,6S)-2,6-diaminopimelate + H2O = (2S,6S)-2,6-diaminopimelate + acetate
- DapF, Diaminopimelate epimerase (COG0253; EC 5.1.1.7): B005_RS16185 (WP_017534200.1, 274 aa)
  (2S,6S)-2,6-diaminopimelate = meso-2,6-diaminopimelate
- LysA, Diaminopimelate decarboxylase (COG0019; EC 4.1.1.20): B005_RS14440 (WP_014910883.1, 461 aa)
  meso-2,6-diaminopimelate + H(+) = L-lysine + CO2
- ARO8, 2-aminoadipate aminotransferase (COG1167; EC 2.6.1.39): B005_RS02770 (WP_014909218.1, 442 aa), B005_RS06810 (WP_014909722.1, 467 aa), B005_RS11440 (WP_014913490.1, 437 aa), B005_RS12745 (WP_014909473.1, 423 aa), B005_RS18165 (WP_014912541.1, 486 aa), B005_RS20655 (WP_081536580.1, 410 aa), B005_RS21905 (WP_041562010.1, 469 aa)
  L-2-aminoadipate + 2-oxoglutarate = 2-oxoadipate + L-glutamate
- LysX, LysW-2-aminoadipate ligase (COG0189; EC 6.3.2.43): B005_RS01460 (WP_014908559.1, 319 aa), B005_RS05860 (WP_014911916.1, 393 aa)
  [amino-group carrier protein]-C-terminal-L-glutamate + L-2-aminoadipate + ATP = [amino-group carrier protein]-C-terminal-N-(1,4-dicarboxybutan-1-yl)-L-glutamine + ADP + phosphate + H(+)
- Lys2b, 2-aminoadipate reductase (COG3320; EC 1.2.1.31): B005_RS22860 (WP_014908152.1, 1396 aa), B005_RS27365 (WP_014912247.1, 845 aa)
  (1) (S)-2-amino-6-oxohexanoate + NADP(+) + H2O = L-2-aminoadipate + NADPH + 2 H(+). (2) (S)-2-amino-6-oxohexanoate + NAD(+) + H2O = L-2-aminoadipate + NADH + 2 H(+)
Not found in this genome: Saccharopine reductase (COG1748)
